Molybdopterin biosynthesis in Rhodomicrobium vannielii ATCC 17100

Genome GCF_000166055.1 (Alphaproteobacteria); 10 of 12 orthologous groups present.

- ModA, ABC-type molybdate transport system, periplasmic component (COG0725): RVAN_RS00580 (WP_013417814.1, 264 aa)
- ModB, ABC-type molybdate transport system, permease component (COG4149): RVAN_RS00575 (WP_013417813.1, 235 aa)
- ModC, ABC-type molybdate transport system, ATPase component (COG4148): RVAN_RS00570 (WP_041787896.1, 379 aa), RVAN_RS06770 (WP_245258043.1, 160 aa)
- MoaA, GTP 3',8-cyclase MoaA (COG2896; EC 4.1.99.22): RVAN_RS18370 (WP_013421185.1, 345 aa)
- MoaC, Molybdenum cofactor biosynthesis enzyme MoaC (COG0315; EC 4.6.1.17): RVAN_RS01850 (WP_013418065.1, 156 aa)
- MoaE, Molybdopterin synthase catalytic subunit MoaE (COG0314; EC 2.8.1.12): RVAN_RS03735 (WP_013418431.1, 145 aa)
- MoaD, Molybdopterin synthase sulfur carrier subunit MoaD (COG1977; EC 2.8.1.12): RVAN_RS00480 (WP_013417794.1, 85 aa)
- ThiF, Molybdopterin biosynthesis adenylyltransferase (COG0476; EC 2.7.7.80): RVAN_RS00640 (WP_013417826.1, 275 aa)
- MoeA, Molybdopterin Mo-transferase (COG0303; EC 2.10.1.1): RVAN_RS00920 (WP_013417880.1, 402 aa)
- MoaB, Molybdopterin adenylyltransferase MoaB/MogA (COG0521; EC 2.7.7.75): RVAN_RS03730 (WP_013418430.1, 173 aa)
Not found in this genome: MobA (COG0746), MobB (COG1763)
